EMBL GEMs Enterovibrio pacificus CAIM 1920: Threonine and Lysine Metabolism
Organism: Enterovibrio pacificus CAIM 1920
13 reactions and 19 genes.
The model file names no subsystems; reactions are grouped by the subsystem or pathway that their identifiers have in BiGG, VMH, KEGG or MetaCyc, so a group may be only a fragment of its pathway.

- L-Aspartate + ATP <=> 4-Phospho-L-aspartate + ADP in the cytosol. Aspartate kinase (EC 2.7.2.4), encoded by WP_068902843.1 or WP_068902931.1 or WP_083228241.1.
- L-Aspartate 4-semialdehyde + Nicotinamide adenine dinucleotide phosphate + Phosphate <=> 4-Phospho-L-aspartate + H+ + Nicotinamide adenine dinucleotide phosphate - reduced in the cytosol. Aspartate-semialdehyde dehydrogenase (EC 1.2.1.11), encoded by WP_068901725.1 or WP_068904149.1.
- L-Allo-threonine + Nicotinamide adenine dinucleotide phosphate <=> L-2-Amino-3-oxobutanoate + H+ + Nicotinamide adenine dinucleotide phosphate - reduced in the cytosol. L-allo-threonine dehydrogenase (EC 1.1.1.381), encoded by WP_068898857.1 or WP_068902561.1 or WP_068903366.1.
- L-Homoserine + Nicotinamide adenine dinucleotide phosphate <=> L-Aspartate 4-semialdehyde + H+ + Nicotinamide adenine dinucleotide phosphate - reduced in the cytosol. Homoserine dehydrogenase (NADPH) (EC 1.1.1.3), encoded by WP_068902843.1 or WP_068902931.1.
- L-Aspartate 4-semialdehyde + Pyruvate => 2,3-Dihydrodipicolinate + H+ + 2 H2O in the cytosol. Dihydrodipicolinate synthase, encoded by WP_068903945.1.
- 2,3-Dihydrodipicolinate + H+ + Nicotinamide adenine dinucleotide phosphate - reduced => Nicotinamide adenine dinucleotide phosphate + 2,3,4,5-Tetrahydrodipicolinate in the cytosol. Dihydrodipicolinate reductase (NADPH) (EC 1.3.1.26), encoded by WP_068901564.1.
- H2O + Succinyl-CoA + 2,3,4,5-Tetrahydrodipicolinate => Coenzyme A + N-Succinyl-2-L-amino-6-oxoheptanedioate in the cytosol. Tetrahydrodipicolinate succinylase (EC 2.3.1.117), encoded by WP_068902646.1 or WP_068904660.1 or WP_068904901.1.
- 2-Oxoglutarate + N-Succinyl-LL-2,6-diaminoheptanedioate <=> L-Glutamate + N-Succinyl-2-L-amino-6-oxoheptanedioate in the cytosol. Succinyldiaminopimelate transaminase (EC 2.6.1.17), encoded by WP_068905309.1.
- ATP + L-Homoserine => ADP + H+ + O-Phospho-L-homoserine in the cytosol. Homoserine kinase (EC 2.7.1.39), encoded by WP_068902845.1.
- H2O + O-Phospho-L-homoserine => Phosphate + L-Threonine in the cytosol. Threonine synthase (EC 4.2.3.1), encoded by WP_068902847.1.
- H2O + N-Succinyl-LL-2,6-diaminoheptanedioate => LL-2,6-Diaminoheptanedioate + Succinate in the cytosol. Succinyl-diaminopimelate desuccinylase (EC 3.5.1.18), encoded by WP_068903957.1.
- LL-2,6-Diaminoheptanedioate <=> Meso-2,6-Diaminoheptanedioate in the cytosol. Diaminopimelate epimerase (EC 5.1.1.7), encoded by WP_068901892.1.
- Meso-2,6-Diaminoheptanedioate + H+ => CO2 + L-Lysine in the cytosol. Diaminopimelate decarboxylase (EC 4.1.1.20), encoded by WP_068901890.1.

Genes: WP_068901725.1, WP_068904149.1, WP_068902843.1, WP_068902931.1, WP_083228241.1, WP_068898857.1, WP_068902561.1, WP_068903366.1, WP_068901890.1, WP_068901892.1, WP_068901564.1, WP_068903945.1, WP_068902845.1, WP_068903957.1, WP_068905309.1, WP_068902646.1, WP_068904660.1, WP_068904901.1, WP_068902847.1